TCA cycle in Proteiniphilum saccharofermentans
Subsystem of EMBL GEMs Proteiniphilum saccharofermentans, a genome-scale metabolic model of Proteiniphilum saccharofermentans. It holds 4 reactions and 7 genes.
The model file names no subsystems; reactions are grouped by the subsystem or pathway that their identifiers have in BiGG, VMH, KEGG or MetaCyc, so a group may be only a fragment of its pathway.

1. 2-oxoglutarate synthase (rev) (OOR3r), EC 1.2.7.3
   2-Oxoglutarate + Coenzyme A + H+ + Oxidized ferredoxin => CO2 + Succinyl-CoA + Reduced ferredoxin  (cytosol)

2. Pyruvate carboxylase (PC), EC 6.4.1.1
   ATP + Bicarbonate + Pyruvate => ADP + H+ + Oxaloacetate + Phosphate  (cytosol)
   Genes: WP_019540608.1 or WP_076930861.1 or (WP_076929314.1 and WP_076930614.1)

3. Pyruvate dehydrogenase (dihydrolipoamide dehydrogenase) reversible (PDHcr), EC 1.8.1.4
   Nicotinamide adenine dinucleotide + Dihydrolipoamide => H+ + Nicotinamide adenine dinucleotide - reduced + Lipoamide  (cytosol)
   Genes: WP_076930890.1 or WP_076931098.1

4. Oxoglutarate dehydrogenase (lipoamide) (AKGDa), EC 1.2.4.2
   2-Oxoglutarate + H+ + Lipoamide <=> CO2 + S Succinyldihydrolipoamide  (cytosol)
   Genes: WP_076931553.1